# Protein biosynthesis > ribosome biogenesis > large ribosomal subunit (LSU) > LSU processome > pre-60S ribosomal subunit nuclear assembly > assembly factor (RPF1)

Organism: Asparagus officinalis
Source: MapMan bin assignment (PLAZA 5.0)

Genes assigned to this bin (1):
- evm.TU.AsparagusV1_02.1903.V1.1

Identifier: 17.1.2.2.1.4
Parent bin: Protein biosynthesis > ribosome biogenesis > large ribosomal subunit (LSU) > LSU processome > pre-60S ribosomal subunit nuclear assembly
